# Pentose and glucuronate interconversions - Desulfosudis oleivorans
KEGG pathway dol00040
Organism: Desulfosudis oleivorans (Prokaryotes > Bacteria > Thermodesulfobacteriota > Desulfosudis)
Derived from the reference map by orthology, which does not show that the pathway is active here.
Class: Metabolism > Carbohydrate metabolism

## Reactions
* UDP-glucose <=> UDP-glucuronate. UDP-glucose + H2O + 2 NAD+ <=> UDP-glucuronate + 2 NADH + 2 H+ (R00286, EC 1.1.1.22). Catalysed by UDPglucose 6-dehydrogenase: Dole_1279.
* D-Xylulose <=> D-Xylulose 5-phosphate. ATP + D-Xylulose <=> ADP + D-Xylulose 5-phosphate (R01639, EC 2.7.1.17). Catalysed by xylulokinase: Dole_2975.
* D-Ribulose 5-phosphate <=> D-Xylulose 5-phosphate (R01529, EC 5.1.3.1). Catalysed by ribulose-phosphate 3-epimerase: Dole_2229.
